One subsystem of AGORA2 Kluyvera georgiana ATCC 51603, a genome-scale metabolic model of Kluyvera georgiana ATCC 51603, version 2.01: 13 reactions and 13 genes.
Reactions are grouped by the subsystem they have in other AGORA2 strains.

- D-ribulose 5-phosphate(2-) => 3,4-dihydroxy-2-butanone 4-phosphate + Formate + H+ in the cytoplasm. 3,4-Dihydroxy-2-butanone-4-phosphate synthase (EC 4.1.99.12), encoded by M989_RS03905 and M989_RS13130.
- 4-(1-D-Ribitylamino)-5-aminouracil + 3,4-dihydroxy-2-butanone 4-phosphate => 6,7-Dimethyl-8-(1-D-ribityl)lumazine + 2 H2O + phosphate in the cytoplasm. riboflavin synthase (EC 2.5.1.9), encoded by M989_RS19030.
- 2 6,7-Dimethyl-8-(1-D-ribityl)lumazine => 4-(1-D-Ribitylamino)-5-aminouracil + Riboflavin in the cytoplasm. riboflavin synthase (EC 2.5.1.9), encoded by M989_RS12525.
- ATP + Riboflavin => ADP + FMN + H+ in the cytoplasm. Riboflavin Kinase (EC 2.7.1.26), encoded by M989_RS17200 and M989_RS17200.
- ATP + FMN + H+ => FAD + Diphosphate in the cytoplasm. FMN Adenylyltransferase (EC 2.7.7.2), encoded by M989_RS17200 and M989_RS17200.
- FMN + H+ + NADH => Reduced FMN + NAD+ in the cytoplasm. FMN reductase (EC 1.5.1.29), encoded by M989_RS21740.
- 4 Fe2+ + 4 H+ + O2 => 4 Fe3+ + 2 H2O in the cytoplasm. Ferroxidase (EC 1.16.3.1), encoded by M989_RS20820.
- GTP + 3 H2O => 2,5-Diamino-6-hydroxy-4-(5-phosphoribosylamino)-pyrimidine + Formate + 2 H+ + Diphosphate in the cytoplasm. GTP cyclohydrolase II (EC 3.5.4.25), encoded by M989_RS13130.
- 2,5-Diamino-6-hydroxy-4-(5-phosphoribosylamino)-pyrimidine + H2O + H+ => 5-Amino-6-(5-phosphoribosylamino)uracil + Ammonium in the cytoplasm. diaminohydroxyphosphoribosylaminopyrimidine deaminase (EC 3.5.4.26), encoded by M989_RS19025 and M989_RS19025.
- 5-Amino-6-(5-phosphoribosylamino)uracil + H+ + NADPH => 5-Amino-6-(5-phosphoribitylamino)uracil + NADP+ in the cytoplasm. 5-amino-6-(5-phosphoribosylamino)uracil reductase (EC 1.1.1.193), encoded by M989_RS19025.
- 5-Amino-6-(5-phosphoribitylamino)uracil + H2O => 4-(1-D-Ribitylamino)-5-aminouracil + phosphate in the cytoplasm. pyrimidine phosphatase (EC 3.1.3.-), no gene assigned.
- ATP + GTP => AMP + Guanosine 3-diphosphate 5-triphosphate + H+ in the cytoplasm. GTP diphosphokinase (EC 2.7.6.5), encoded by M989_RS05355 or M989_RS01275.
- H2O + NMN => phosphate + N-Ribosylnicotinamide in the cytoplasm. 5-Nucleotidase (dTMP) (EC 3.1.3.35, 3.1.3.5, 3.1.3.89), encoded by M989_RS01995 or M989_RS19500 or M989_RS15035.

Subsystem: Vitamin B2 metabolism